Enzyme classification > EC_2 transferases > EC_2.2 transferase transferring aldehyde or ketonic group
Lupinus albus, MapMan bin assignment (PLAZA 5.0)

Identifier: 50.2.2
Parent bin: Enzyme classification > EC_2 transferases

Genes assigned to this bin (1):
- Lalb_Chr05g0225581
